Phytohormone action > auxin > perception and signal transduction > signal mediator (ARF7/ARF19)
Chenopodium quinoa, MapMan bin assignment (MapMan store resource 546)

Identifier: 11.2.2.4
Parent bin: Phytohormone action > auxin > perception and signal transduction

Genes assigned to this bin (4):
aur62025282-ra, aur62020722-ra, aur62028286-ra, aur62027988-ra
